Pathway: Teichoic acid biosynthesis - Chromobacterium violaceum
KEGG pathway cvi00552
Organism: Chromobacterium violaceum (Prokaryotes > Bacteria > Betaproteobacteria > Chromobacterium)
The steps and any description are KEGG's general ones. This genome's genes are matched to them by orthology.
Class: Metabolism > Glycan biosynthesis and metabolism

Reactions:
- di-trans,poly-cis-Undecaprenyl diphosphate => di-trans,poly-cis-Undecaprenyl phosphate. di-trans,poly-cis-Undecaprenyl diphosphate + H2O <=> di-trans,poly-cis-Undecaprenyl phosphate + Orthophosphate (R05627, EC 3.6.1.27). Catalysed by undecaprenyl-diphosphatase: CV_1929, upk (CV_1327); undecaprenyl-diphosphatase: CV_1822.
- UDP-N-acetyl-alpha-D-glucosamine => UDP-2-acetamido-4-dehydro-2,6-dideoxyglucose. UDP-N-acetyl-alpha-D-glucosamine <=> UDP-2-acetamido-4-dehydro-2,6-dideoxyglucose + H2O (R10266, EC 4.2.1.135). Catalysed by UDP-N-acetylglucosamine 4,6-dehydratase: CV_4115.
